Pentose and glucuronate interconversion in Sphingobium amiense

Class: Carbohydrate metabolism. Proteins placed by automatic annotation (unreviewed entries).

Member: glucuronate isomerase (EC 5.3.1.12). Genes: uxaC (SAMIE_1004100, A0A494W9P5)
  D-glucuronate = D-fructuronate [RHEA:13049]
  aldehydo-D-galacturonate = keto-D-tagaturonate [RHEA:27702]
Member: mannonate dehydratase (EC 4.2.1.8). Genes: SAMIE_1004080 (A0A494W2S9)
  D-mannonate = 2-dehydro-3-deoxy-D-gluconate + H2O [RHEA:20097]
